EMBL GEMs Demequina flava NBRC 105854: Exchange and demand reactions
Organism: Demequina flava NBRC 105854
102 reactions.

Boundary reactions, extracellular space, both ways: (S)-Propane-1,2-diol; D-Glucose; H2O; H+; L-alanine-D-glutamate-meso-2,6-diaminoheptanedioate; L-Alanine; Chloride; L Arabinitol; 4-Aminobutanoate; Acetaldehyde; Choline; Phosphate; Ammonium; Adenine; D-Alanyl-D-alanine; L-Asparagine; D-Alanine; L-Glutamine; Cys-Gly; Maltose; N-Acetyl-D-glucosamine(anhydrous)N-Acetylmuramic acid; D Arabinose; Fe3+; L-Lysine; Arsenite; Arsenate; Potassium; L-Proline; Cellobiose; R R 2 3 Butanediol; Benzoate; Calcium; Citrate; Magnesium; Mn2+; Co2+; Zinc; Succinate; Formate; Cold adapted KDO(2)-lipid (A); CO2; Cu2+; O2; L-Glutamate; Cytidine; Diacetyl; Decanoate (n-C10:0); Deoxycytidine; Dodecanoate (n-C12:0); Hexadecenoate (n-C16:1); Ethanolamine; Fe2+; Folate; D-Fructose; D-Galactose; Reduced glutathione; Beta-1,3/1,4-glucan (Barley, n=6, Glc beta1->3,4 Glc); Beta-1,3/1,4-glucan (Barley, n=4, Glc beta1->3,4 Glc); Glycerol 3-phosphate; Glycine betaine; Oxidized glutathione; Hydrogen peroxide; Guanine; Hydrogen sulfide; L-Histidine; Hypoxanthine; Hexanoate (n-C6:0); Myo-Inositol; Lactose; L-Lactate; Laminaribiose; Maltoheptaose; Mannobiose (beta-1,4); Mannotriose (beta-1,4); Mannotetraose; Two linked disacharide pentapeptide murein units (uncrosslinked, middle of chain); Two disacharide linked murein units, pentapeptide crosslinked tetrapeptide (A2pm->D-ala) (middle of chain); Two disacharide linked murein units, pentapeptide corsslinked tripeptide (A2pm->A2pm) (middle of chain); Three linked disacharide pentapeptide murein units (uncrosslinked, middle of chain); Three disacharide linked murein units (pentapeptide crosslinked tetrapeptide (A2pm->D-ala) tetrapeptide corsslinked tetrapeptide (A2pm->D-ala)) (middle of chain); Molybdate; Undecaprenyl-diphospho-N-acetylmuramoyl-(N-acetylglucosamine)-L-ala-D-glu-meso-2,6-diaminopimeloyl-D-ala-D-ala; Undecaprenyl diphosphate; Nitrite; Uridine; Octanoate (n-C8:0); Phthiocerol dimycocerosate A (Mtb); Putrescine; Sulfate; Urate; Ribitol; D-Ribose; D-Sorbitol; Thiamin; Thymine; Trehalose; Xylotriose; D-Xylose; Xylobiose.
Boundary reactions, cytosol, leaves the system: Bis-molybdopterin guanine dinucleotide; Heme O; Siroheme.